One subsystem of ecMitoYeast_batch_w_carriers (mitoYeast-GEM), a genome-scale metabolic model of Saccharomyces cerevisiae S288C: 6 reactions and 5 genes.

1. glutamate dehydrogenase (NAD) (No1)
   H2O + L-glutamate + NAD + 1.1574e-05 holo_prot_P33327 -> 2-oxoglutarate + ammonium + H+ + NADH  (cytoplasm)
   Genes: GDH2

2. glutamate dehydrogenase (NADP) (arm)
   2-oxoglutarate + ammonium + H+ + NADPH -> pmet_r_0471  (cytoplasm)
   Genes: GDH3 or GDH1

3. glutamate dehydrogenase (NADP) (No1)
   5.2087e-06 holo_prot_P39708 + pmet_r_0471 -> H2O + L-glutamate + NADP(+)  (cytoplasm)
   Genes: GDH3

4. glutamine synthetase (No1)
   ammonium + ATP + L-glutamate + 5.2709e-06 holo_prot_P32288 -> ADP + H+ + L-glutamine + phosphate  (cytoplasm)
   Genes: GLN1

5. glutamate synthase (NADH2) (No1)
   2-oxoglutarate + H+ + L-glutamine + NADH + 3.9683e-06 holo_prot_Q12680 -> 2 L-glutamate + NAD  (cytoplasm)
   Genes: GLT1

6. glutamate dehydrogenase (NADP) (No2)
   5.2087e-06 holo_prot_P07262 + pmet_r_0471 -> H2O + L-glutamate + NADP(+)  (cytoplasm)
   Genes: GDH1

Genes: GDH2, GDH3, GDH1, GLT1, GLN1

Subsystem: Nitrogen metabolism